Riboflavin metabolism - Dyella terrae
KEGG pathway dta00740
Organism: Dyella terrae (Prokaryotes > Bacteria > other Gammaproteobacteria > Dyella)
Genes are placed on KEGG's reference pathway by orthology. The organism may not use every step.
Class: Metabolism > Metabolism of cofactors and vitamins

[Riboflavin biosynthesis, plants and bacteria, GTP => riboflavin/FMN/FAD (module M00125, complete in this genome)]
(1) GTP => 2,5-Diamino-6-(5-phospho-D-ribosylamino)pyrimidin-4(3H)-one. GTP + 4 H2O <=> Formate + 2,5-Diamino-6-(5-phospho-D-ribosylamino)pyrimidin-4(3H)-one + 2 Orthophosphate (R00425, EC 3.5.4.25). Catalysed by 3,4-dihydroxy 2-butanone 4-phosphate synthase / GTP cyclohydrolase II: DYST_04228.
(2) 2,5-Diamino-6-(5-phospho-D-ribosylamino)pyrimidin-4(3H)-one => 5-Amino-6-(5'-phosphoribosylamino)uracil. 2,5-Diamino-6-(5-phospho-D-ribosylamino)pyrimidin-4(3H)-one + H2O <=> 5-Amino-6-(5'-phosphoribosylamino)uracil + Ammonia (R03459, EC 3.5.4.26). Catalysed by diaminohydroxyphosphoribosylaminopyrimidine deaminase / 5-amino-6-(5-phosphoribosylamino)uracil reductase: DYST_04222.
(3) 5-Amino-6-(5'-phosphoribosylamino)uracil => 5-Amino-6-(5'-phospho-D-ribitylamino)uracil. 5-Amino-6-(5'-phospho-D-ribitylamino)uracil + NADP+ <=> 5-Amino-6-(5'-phosphoribosylamino)uracil + NADPH + H+ (R03458, EC 1.1.1.193). Catalysed by diaminohydroxyphosphoribosylaminopyrimidine deaminase / 5-amino-6-(5-phosphoribosylamino)uracil reductase: DYST_04222.
(4) 5-Amino-6-(5'-phospho-D-ribitylamino)uracil => 5-Amino-6-(1-D-ribitylamino)uracil. 5-Amino-6-(5'-phospho-D-ribitylamino)uracil + H2O <=> 5-Amino-6-(1-D-ribitylamino)uracil + Orthophosphate (R07280, EC 3.1.3.104). Catalysed by FMN hydrolase / 5-amino-6-(5-phospho-D-ribitylamino)uracil phosphatase: DYST_02374.
(5) New starting compound: D-Ribulose 5-phosphate => L-3,4-Dihydroxybutan-2-one 4-phosphate. D-Ribulose 5-phosphate <=> L-3,4-Dihydroxybutan-2-one 4-phosphate + Formate (R07281, EC 4.1.99.12). Catalysed by 3,4-dihydroxy 2-butanone 4-phosphate synthase / GTP cyclohydrolase II: DYST_04228.
(6) 5-Amino-6-(1-D-ribitylamino)uracil + L-3,4-Dihydroxybutan-2-one 4-phosphate => 6,7-Dimethyl-8-(D-ribityl)lumazine. 5-Amino-6-(1-D-ribitylamino)uracil + L-3,4-Dihydroxybutan-2-one 4-phosphate <=> 6,7-Dimethyl-8-(D-ribityl)lumazine + 2 H2O + Orthophosphate (R04457, EC 2.5.1.78). Catalysed by 6,7-dimethyl-8-ribityllumazine synthase: DYST_04230.
(7) 6,7-Dimethyl-8-(D-ribityl)lumazine => Riboflavin. 2 6,7-Dimethyl-8-(D-ribityl)lumazine <=> Riboflavin + 5-Amino-6-(1-D-ribitylamino)uracil (R00066, EC 2.5.1.9). Catalysed by riboflavin synthase: DYST_04227.
(8) Riboflavin => FMN. ATP + Riboflavin <=> ADP + FMN (R00549, EC 2.7.1.26). Catalysed by riboflavin kinase / FMN adenylyltransferase: DYST_04644.
(9) FMN => FAD. ATP + FMN <=> Diphosphate + FAD (R00161, EC 2.7.7.2). Catalysed by riboflavin kinase / FMN adenylyltransferase: DYST_04644.

[Further reactions]
FMN => Riboflavin. FMN + H2O <=> Riboflavin + Orthophosphate (R00548, EC 3.1.3.102, 3.1.3.2). Catalysed by 4-phytase / acid phosphatase: DYST_00700; acid phosphatase (class A): DYST_00534, DYST_02620; FMN hydrolase / 5-amino-6-(5-phospho-D-ribitylamino)uracil phosphatase: DYST_02374.
Reduced FMN => Dimethylbenzimidazole. Reduced FMN + Oxygen <=> Dimethylbenzimidazole + D-Erythrose 4-phosphate + H2O (R09083, EC 1.13.11.79). Catalysed by 5,6-dimethylbenzimidazole synthase: DYST_00975.
Dimethylallyl diphosphate => Dimethylallyl phosphate. Dimethylallyl diphosphate + H2O <=> Dimethylallyl phosphate + Orthophosphate (R12896, EC 3.6.1.-). Catalysed by ADP-ribose diphosphatase: DYST_04351.

[Modules complete in this genome]
Riboflavin biosynthesis, plants and bacteria, GTP => riboflavin/FMN/FAD (M00125)
